MapMan bin: RNA processing > pre-mRNA splicing > spliceosome-associated non-snRNP factor activities > splicing factor (NSR)
Species: Triticum turgidum
Database: MapMan bin assignment (PLAZA 5.0)
Identifier: 16.2.6.6
Parent bin: RNA processing > pre-mRNA splicing > spliceosome-associated non-snRNP factor activities

Genes assigned to this bin (7):
TRITD4Av1G248520, TRITD5Av1G179730, TRITD5Bv1G169200, TRITD7Av1G014110, TRITD7Av1G028100, TRITD7Av1G112210, TRITD7Bv1G083770
